Phospholipid metabolism in Atlanticothrix silvestris CENA357

Class: Lipid metabolism. Proteins placed by automatic annotation (unreviewed entries).

Member: acyl phosphate:glycerol-3-phosphate acyltransferase (EC 2.3.1.275). Genes: plsY (I8751_03265, A0A8J7H7J1)
  an acyl phosphate + sn-glycerol 3-phosphate = a 1-acyl-sn-glycero-3-phosphate + phosphate [RHEA:34075]
Member: phosphate acyltransferase (EC 2.3.1.274). Genes: plsX (I8751_18455, A0A8J7HKD0)
  a fatty acyl-[ACP] + phosphate = an acyl phosphate + holo-[ACP] [RHEA:42292]
